AGORA2 Bacteroides xylanisolvens ERR1022297: Fructose and mannose metabolism
Organism: Bacteroides xylanisolvens ERR1022297
20 reactions and 26 genes.

1. D-Fructose 1-Phosphate D-Glyceraldehyde-3-Phosphate-Lyase (FBA2), EC 4.1.2.13
   D-Fructose 1-phosphate <=> Dihydroxyacetone phosphate + D-Glyceraldehyde  (cytosol)
   Genes: ERR1022297.contigs.RAST.CDS.1139 or ERR1022297.contigs.RAST.CDS.2290

2. L-fuculose 1-phosphate aldolase (FCLPA), EC 4.1.2.17
   L-Fuculose 1-phosphate <=> Dihydroxyacetone phosphate + (S)-lactaldehyde  (cytosol)
   Genes: ERR1022297.contigs.RAST.CDS.1249

3. Rhamnulose-1-phosphate aldolase (RMPA), EC 4.1.2.19
   L-Rhamnulose 1-phosphate <=> Dihydroxyacetone phosphate + (S)-lactaldehyde  (cytosol)
   Genes: ERR1022297.contigs.RAST.CDS.7137

4. L-fucose isomerase (FCI), EC 5.3.1.25
   L-fucose <=> L-fuculose  (cytosol)
   Genes: ERR1022297.contigs.RAST.CDS.1248

5. L-fuculokinase (FCLK), EC 2.7.1.51
   ATP + L-fuculose => ADP + L-Fuculose 1-phosphate + H+  (cytosol)
   Genes: ERR1022297.contigs.RAST.CDS.1250

6. Hexokinase (D-Mannose:ATP) (HEX4), EC 2.7.1.1, 2.7.1.7
   ATP + D-Mannose => ADP + H+ + D-Mannose 6-phosphate  (cytosol)

7. Mannose-6-Phosphate Isomerase (MAN6PI), EC 5.3.1.8
   D-Mannose 6-phosphate <=> D-Fructose 6-phosphate  (cytosol)
   Genes: ERR1022297.contigs.RAST.CDS.5101 or ERR1022297.contigs.RAST.CDS.6657

8. mannitol-1-phosphate 5-dehydrogenase (M1PD), EC 1.1.1.17
   D-Mannitol 1-phosphate + NAD+ <=> D-Fructose 6-phosphate + H+ + NADH  (cytosol)

9. Phosphomannomutase (PMANM), EC 5.4.2.8
   D-Mannose 1-phosphate <=> D-Mannose 6-phosphate  (cytosol)
   Genes: ERR1022297.contigs.RAST.CDS.4410 or ERR1022297.contigs.RAST.CDS.4769

10. Mannose-1-Phosphate Guanylyltransferase (GDP) (MAN1PT2), EC 2.7.7.22
   GDP + H+ + D-Mannose 1-phosphate => GDP-alpha-D-mannose(2-) + phosphate  (cytosol)
   Genes: ERR1022297.contigs.RAST.CDS.5768 or ERR1022297.contigs.RAST.CDS.927 or ERR1022297.contigs.RAST.CDS.126

11. GDP-D-Mannose Dehydratase (GMAND), EC 4.2.1.47
   GDP-alpha-D-mannose(2-) => GDP-4-dehydro-6-deoxy-alpha-D-mannose(2-) + H2O  (cytosol)
   Genes: ERR1022297.contigs.RAST.CDS.1064

12. GDP-L-Fucose Synthase (GFUCS), EC 1.1.1.271
   GDP-4-dehydro-6-deoxy-alpha-D-mannose(2-) + H+ + NADPH => GDP-L-fucose(2-) + NADP+  (cytosol)
   Genes: ERR1022297.contigs.RAST.CDS.1063

13. Alpha-galactosidase (EC 3.2.1.22) (MANA4)
   H2O + mannotriose (beta-1,4) <=> D-Galactose + Melibiose  (cytosol)
   Genes: ERR1022297.contigs.RAST.CDS.6815 or ERR1022297.contigs.RAST.CDS.1296

14. D-mannitol dehydrogenase (MANAD_D), EC 1.1.1.67, 1.1.1.11
   D-Mannitol + NAD+ <=> D-Fructose + H+ + NADH  (cytosol)
   Genes: ERR1022297.contigs.RAST.CDS.7004

15. Hexokinase (D-Fructose:ATP) (HEX7), EC 2.7.1.1, 2.7.1.4
   ATP + D-Fructose => ADP + D-Fructose 6-phosphate + H+  (cytosol)
   Genes: ERR1022297.contigs.RAST.CDS.3859 or ERR1022297.contigs.RAST.CDS.3485 or ERR1022297.contigs.RAST.CDS.7007 or ERR1022297.contigs.RAST.CDS.6130

16. D-psicose 3-epimerase (PSICSE)
   D-Psicose <=> D-Fructose  (cytosol)

17. xylose isomerase (XYLI2), EC 5.3.1.5
   D-glucose <=> D-Fructose  (cytosol)
   Genes: ERR1022297.contigs.RAST.CDS.1389

18. L-rhamnose isomerase (RMI), EC 5.3.1.14
   L-Rhamnose <=> L-Rhamnulose  (cytosol)
   Genes: ERR1022297.contigs.RAST.CDS.7135

19. rhamnulokinase (RMK), EC 2.7.1.5
   ATP + L-Rhamnulose => ADP + H+ + L-Rhamnulose 1-phosphate  (cytosol)
   Genes: ERR1022297.contigs.RAST.CDS.7134

20. D-Sorbitol Dehydrogenase (D-Fructose Producing) (SBTD_D2), EC 1.1.1.14, 1.1.1.15
   NAD+ + D-glucitol => D-Fructose + H+ + NADH  (cytosol)
   Genes: ERR1022297.contigs.RAST.CDS.5601

Genes: ERR1022297.contigs.RAST.CDS.1139, ERR1022297.contigs.RAST.CDS.2290, ERR1022297.contigs.RAST.CDS.1248, ERR1022297.contigs.RAST.CDS.1250, ERR1022297.contigs.RAST.CDS.1249, ERR1022297.contigs.RAST.CDS.1063, ERR1022297.contigs.RAST.CDS.1064, ERR1022297.contigs.RAST.CDS.3859, ERR1022297.contigs.RAST.CDS.3485, ERR1022297.contigs.RAST.CDS.7007, ERR1022297.contigs.RAST.CDS.6130, ERR1022297.contigs.RAST.CDS.5768, ERR1022297.contigs.RAST.CDS.927, ERR1022297.contigs.RAST.CDS.126, ERR1022297.contigs.RAST.CDS.5101, ERR1022297.contigs.RAST.CDS.6657, ERR1022297.contigs.RAST.CDS.6815, ERR1022297.contigs.RAST.CDS.1296, ERR1022297.contigs.RAST.CDS.7004, ERR1022297.contigs.RAST.CDS.4410, ERR1022297.contigs.RAST.CDS.4769, ERR1022297.contigs.RAST.CDS.7135, ERR1022297.contigs.RAST.CDS.7134, ERR1022297.contigs.RAST.CDS.7137, ERR1022297.contigs.RAST.CDS.5601, ERR1022297.contigs.RAST.CDS.1389